Sulfur metabolism - Corynebacterium zhongnanshanii
KEGG pathway czo00920
Organism: Corynebacterium zhongnanshanii (Prokaryotes > Bacteria > Actinomycetota > Corynebacterium)
Genes are placed on KEGG's reference pathway by orthology. The organism may not use every step.
Class: Metabolism > Energy metabolism

[Cysteine biosynthesis, serine => cysteine (module M00021, complete in this genome)]
(1) L-Serine => O-Acetyl-L-serine. L-Serine + Acetyl-CoA <=> O-Acetyl-L-serine + CoA (R00586, EC 2.3.1.30). Catalysed by serine O-acetyltransferase: cysE (IAU67_01930).
(2) O-Acetyl-L-serine + Hydrogen sulfide => L-Cysteine. O-Acetyl-L-serine + Hydrogen sulfide <=> L-Cysteine + Acetate (R00897, EC 2.5.1.47). Catalysed by cysteine synthase: cysK (IAU67_01935).

[Assimilatory sulfate reduction, sulfate => H2S (module M00176, partly present)]
(1) Sulfate <=> Adenylyl sulfate. ATP + Sulfate <=> Diphosphate + Adenylyl sulfate (R00529, EC 2.7.7.4). Catalysed by sulfate adenylyltransferase subunit 1: IAU67_01300; sulfate adenylyltransferase subunit 2: IAU67_01295.
(2) Adenylyl sulfate => 3'-Phosphoadenylyl sulfate. Reaction R00509. No gene is listed for this step.
(3) 3'-Phosphoadenylyl sulfate => Sulfite. Thioredoxin + 3'-Phosphoadenylyl sulfate <=> Thioredoxin disulfide + Sulfite + Adenosine 3',5'-bisphosphate (R02021, EC 1.8.4.8). Catalysed by phosphoadenosine phosphosulfate reductase: IAU67_01290.
(4) Sulfite <=> Hydrogen sulfide. Hydrogen sulfide + 6 Oxidized ferredoxin + 3 H2O <=> Sulfite + 6 Reduced ferredoxin + 6 H+ (R00859, EC 1.8.7.1). Catalysed by sulfite reductase (ferredoxin): IAU67_01270.

[Further reactions]
3'-Phosphoadenylyl sulfate => Adenylyl sulfate. 3'-Phosphoadenylyl sulfate + H2O <=> Adenylyl sulfate + Orthophosphate (R00508, EC 3.1.3.7). Catalysed by 3'(2'), 5'-bisphosphate nucleotidase: IAU67_02205.
Thiosulfate => Sulfite. Thiosulfate + Cyanide ion <=> Sulfite + Thiocyanate (R01931, EC 2.8.1.1). Catalysed by thiosulfate/3-mercaptopyruvate sulfurtransferase: IAU67_01120, IAU67_07570.
L-Homoserine => O-Succinyl-L-homoserine. Succinyl-CoA + L-Homoserine <=> CoA + O-Succinyl-L-homoserine (R01777, EC 2.3.1.46). Catalysed by homoserine O-acetyltransferase/O-succinyltransferase: IAU67_07700.
Alkanesulfonate => Sulfite. Alkanesulfonate + Reduced FMN + Oxygen <=> Aldehyde + FMN + Sulfite + H2O (R07210, EC 1.14.14.5). Catalysed by FMN reductase: IAU67_02110; alkanesulfonate monooxygenase: IAU67_00035.
Dimethyl sulfone => Methanesulfonic acid. Dimethyl sulfone + 2 Reduced FMN + 2 Oxygen <=> Methanesulfonic acid + Formaldehyde + 2 FMN + 2 H2O (R10203, EC 1.14.14.35). Catalysed by dimethylsulfone monooxygenase: sfnG (IAU67_00990).
Methanesulfonic acid => Sulfite. Methanesulfonic acid + Reduced FMN + Oxygen <=> FMN + Sulfite + H2O + Formaldehyde (R10206, EC 1.14.14.34, 1.14.14.5). Catalysed by FMN reductase: IAU67_02110; alkanesulfonate monooxygenase: IAU67_00035.

[Other genes on the map]
IAU67_00045: ABC transporter substrate-binding protein [K15551]
IAU67_00040: ABC transporter permease [K15552]
IAU67_00050: ABC transporter ATP-binding protein [K15555; EC 7.6.2.14]

[Modules complete in this genome]
Cysteine biosynthesis, serine => cysteine (M00021)
